Organism: Piaya cayana. Proteins placed by automatic annotation (unreviewed entries).

Member: 3-hydroxyisobutyryl-CoA hydrolase (EC 3.1.2.4). Genes: Hibch (PIACAY_R08354, A0A850X9E7)
  3-hydroxy-2-methylpropanoyl-CoA + H2O = 3-hydroxy-2-methylpropanoate + CoA + H(+) [RHEA:20888]

Pathway: L-valine degradation (amino-acid degradation) in Piaya cayana.
